Lipid metabolism > fatty acid biosynthesis > endoplasmic reticulum-localized fatty acid elongase (FAE) system > very long chain fatty acid elongation > catalytic protein (CER2)
Cenchrus purpureus, MapMan bin assignment (PLAZA 5.0)

Identifier: 5.1.6.2.1
Parent bin: Lipid metabolism > fatty acid biosynthesis > endoplasmic reticulum-localized fatty acid elongase (FAE) system > very long chain fatty acid elongation

Genes assigned to this bin (5):
- GWHGAORA021448
- GWHGAORA036133
- GWHGAORA021499
- GWHGAORA012711
- GWHGAORA063031
